FMN biosynthesis in Prochlorococcus marinus subsp. pastoris str. CCMP1986

Class: Cofactor biosynthesis. Proteins placed by automatic annotation (unreviewed entries).

Sub-pathway: FMN from riboflavin (ATP route)
Step 1 of 1: riboflavin kinase (EC 2.7.1.26); FAD synthase (EC 2.7.7.2). Genes: ribF (PMM1273, Q7V0I4)
  riboflavin + ATP = FMN + ADP + H(+) [RHEA:14357]
  FMN + ATP + H(+) = FAD + diphosphate [RHEA:17237]
